Organism: Cardamine hirsuta
Source: MapMan bin assignment (PLAZA 5.0)

Ribosomal protein S6 (2):
CARHR083020 CARHR083030

S6K-dependent protein translation regulator (5):
CARHR023090, CARHR043640, CARHR232190, CARHR277040, CARHR277050

MapMan bin: Multi-process regulation > TOR (Target Of Rapamycin) signalling > TOR kinase substrates
Identifier: 27.10.2
Parent bin: Multi-process regulation > TOR (Target Of Rapamycin) signalling
Child terms with annotated genes: Multi-process regulation > TOR (Target Of Rapamycin) signalling > TOR kinase substrates > TOR-dependent ribosomal protein S6 kinase (S6K) (2); Multi-process regulation > TOR (Target Of Rapamycin) signalling > TOR kinase substrates > S6K-dependent protein translation regulator (MRF) (5)
